Cellular respiration > glycolysis > cytosolic glycolysis
Zoysia japonica ssp. nagirizaki, MapMan bin assignment (PLAZA 5.0)

Identifier: 2.1.1
Parent bin: Cellular respiration > glycolysis
Child terms with annotated genes: Cellular respiration > glycolysis > cytosolic glycolysis > phosphofructokinase activities (6); Cellular respiration > glycolysis > cytosolic glycolysis > fructose-bisphosphate aldolase (FBA) (4); Cellular respiration > glycolysis > cytosolic glycolysis > triose-phosphate isomerase (2); Cellular respiration > glycolysis > cytosolic glycolysis > glyceraldehyde 3-phosphate dehydrogenase activities (2); Cellular respiration > glycolysis > cytosolic glycolysis > phosphoglycerate kinase (2); Cellular respiration > glycolysis > cytosolic glycolysis > phosphoglycerate mutase (2); Cellular respiration > glycolysis > cytosolic glycolysis > pyruvate kinase (5)

Cellular respiration > glycolysis > cytosolic glycolysis > phosphofructokinase activities (6):
- Zjn_sc00007.1.g06860.1.sm.mkhc
- Zjn_sc00035.1.g01970.1.am.mkhc
- Zjn_sc00093.1.g00310.1.sm.mkhc
- Zjn_sc00131.1.g00190.1.sm.mkhc
- Zjn_sc00022.1.g03300.1.sm.mkhc
- Zjn_sc00011.1.g02740.1.sm.mkhc

Cellular respiration > glycolysis > cytosolic glycolysis > fructose-bisphosphate aldolase (FBA) (4):
Zjn_sc00008.1.g05620.1.sm.mk, Zjn_sc00009.1.g03420.1.sm.mkhc, Zjn_sc00034.1.g03900.1.sm.mkhc, Zjn_sc00069.1.g01840.1.sm.mk

Cellular respiration > glycolysis > cytosolic glycolysis > triose-phosphate isomerase (2):
- Zjn_sc00005.1.g05870.1.sm.mkhc
- Zjn_sc00011.1.g04360.1.sm.mkhc

Cellular respiration > glycolysis > cytosolic glycolysis > glyceraldehyde 3-phosphate dehydrogenase activities (2):
Zjn_sc00015.1.g02110.1.sm.mkhc, Zjn_sc00132.1.g00650.1.sm.mkhc

Cellular respiration > glycolysis > cytosolic glycolysis > phosphoglycerate kinase (2):
- Zjn_sc00008.1.g02980.1.sm.mkhc
- Zjn_sc00037.1.g03700.1.sm.mkhc

Cellular respiration > glycolysis > cytosolic glycolysis > phosphoglycerate mutase (2):
Zjn_sc00067.1.g01260.1.am.mkhc Zjn_sc00129.1.g00060.1.sm.mkhc

Cellular respiration > glycolysis > cytosolic glycolysis > pyruvate kinase (5):
Zjn_sc00003.1.g01870.1.sm.mk Zjn_sc00043.1.g02920.1.sm.mkhc Zjn_sc00004.1.g13530.1.sm.mkhc Zjn_sc00023.1.g06610.1.sm.mkhc Zjn_sc00026.1.g02360.1.sm.mkhc
